MapMan bin: Photosynthesis > photophosphorylation > photosystem II > photosynthetic acclimation > regulatory phosphorylation
Species: Marchantia polymorpha
Database: MapMan bin assignment (PLAZA 5.0)
Identifier: 1.1.1.5.1
Parent bin: Photosynthesis > photophosphorylation > photosystem II > photosynthetic acclimation
Child terms with annotated genes: Photosynthesis > photophosphorylation > photosystem II > photosynthetic acclimation > regulatory phosphorylation > protein kinase (STN7) (1); Photosynthesis > photophosphorylation > photosystem II > photosynthetic acclimation > regulatory phosphorylation > protein kinase (STN8) (1); Photosynthesis > photophosphorylation > photosystem II > photosynthetic acclimation > regulatory phosphorylation > phosphatase (PPH1/TAP38) (1); Photosynthesis > photophosphorylation > photosystem II > photosynthetic acclimation > regulatory phosphorylation > phosphatase (PBCP) (1)

Photosynthesis > photophosphorylation > photosystem II > photosynthetic acclimation > regulatory phosphorylation > protein kinase (STN7) (1):
- Mapoly0009s0197

Photosynthesis > photophosphorylation > photosystem II > photosynthetic acclimation > regulatory phosphorylation > protein kinase (STN8) (1):
- Mapoly0111s0018

Photosynthesis > photophosphorylation > photosystem II > photosynthetic acclimation > regulatory phosphorylation > phosphatase (PPH1/TAP38) (1):
Mapoly0045s0082

Photosynthesis > photophosphorylation > photosystem II > photosynthetic acclimation > regulatory phosphorylation > phosphatase (PBCP) (1):
- Mapoly0071s0101
